Organism: Homo sapiens

Components:
- NOP56 (Nucleolar protein 56, UniProt O00567)
- NVL (Nuclear valosin-containing protein-like, UniProt O15381)
- DHX15 (ATP-dependent RNA helicase DHX15, UniProt O43143)
- MRPS14 (Small ribosomal subunit protein uS14m, UniProt O60783)
- RPL13A (Large ribosomal subunit protein uL13, UniProt P40429)
- RPL27A (Large ribosomal subunit protein uL15, UniProt P46776)
- RPL28 (Large ribosomal subunit protein eL28, UniProt P46779)
- MRPL19 (Large ribosomal subunit protein bL19m, UniProt P49406)
- RPS3A (Small ribosomal subunit protein eS1, UniProt P61247)
- RPS18 (Small ribosomal subunit protein uS13, UniProt P62269)
- RPS13 (Small ribosomal subunit protein uS15, UniProt P62277)
- RPL7A (Large ribosomal subunit protein eL8, UniProt P62424)
- RPL11 (Large ribosomal subunit protein uL5, UniProt P62913)
- RPL38 (Large ribosomal subunit protein eL38, UniProt P63173)
- PRR3 (Proline-rich protein 3, UniProt P79522)
- MRPS9 (Small ribosomal subunit protein uS9m, UniProt P82933)
- RPL19 (Large ribosomal subunit protein eL19, UniProt P84098)
- ZNF45 (Zinc finger protein 45, UniProt Q02386)
- RPL18 (Large ribosomal subunit protein eL18, UniProt Q07020)
- RRS1 (Ribosome biogenesis regulatory protein homolog, UniProt Q15050)
- RPL7L1 (Ribosomal protein uL30-like, UniProt Q6DKI1)
- LIN28B (Protein lin-28 homolog B, UniProt Q6ZN17)
- ZNF771 (Zinc finger protein 771, UniProt Q7L3S4)
- DHX37 (Probable ATP-dependent RNA helicase DHX37, UniProt Q8IY37)
- SRRM1 (Serine/arginine repetitive matrix protein 1, UniProt Q8IYB3)
- ZCCHC9 (Zinc finger CCHC domain-containing protein 9, UniProt Q8N567)
- KRI1 (Protein KRI1 homolog, UniProt Q8N9T8)
- MRPS31 (Small ribosomal subunit protein mS31, UniProt Q92665)
- ZNF689 (Zinc finger protein 689, UniProt Q96CS4)
- MRPL20 (Large ribosomal subunit protein bL20m, UniProt Q9BYC9)
- REXO4 (RNA exonuclease 4, UniProt Q9GZR2)
- MRPL46 (Large ribosomal subunit protein mL46, UniProt Q9H2W6)
- YTHDC2 (3'-5' RNA helicase YTHDC2, UniProt Q9H6S0)
- NOL12 (Nucleolar protein 12, UniProt Q9UGY1)
- C19orf53 (Leydig cell tumor 10 kDa protein homolog, UniProt Q9UNZ5)
- NOC2L (Nucleolar complex protein 2 homolog, UniProt Q9Y3T9)

Evidence: machine learning method evidence used in automatic assertion (ECO:0008004)
References: PMID 34819669

Complex: Ribosome biogenesis community
Complex Portal accession: CPX-26326